Glycerophospholipid metabolism in Dechloromonas aromatica RCB (part 1 of 2)
Subsystem of EMBL GEMs Dechloromonas aromatica RCB, a genome-scale metabolic model of Dechloromonas aromatica RCB. It holds 192 reactions and 21 genes.
The model file names no subsystems; reactions are grouped by the subsystem or pathway that their identifiers have in BiGG, VMH, KEGG or MetaCyc, so a group may be only a fragment of its pathway.

1. Acyl-(acyl carrier protein):phosphate acyltransferase (C12:0)
   Dodecanoyl-ACP (n-C12:0ACP) + H+ + Phosphate => Acyl carrier protein + Dodecanoly-phosphate (n-C12:0)  (cytosol)
   Genes: WP_011287761.1 or (WP_011287761.1 and WP_011287765.1)

2. Acyl-phosphate:glycerol-3-phosphate acyltransferase (C12:0)
   Dodecanoly-phosphate (n-C12:0) + Glycerol 3-phosphate => 1-dodecanoyl-sn-glycerol 3-phosphate + H+ + Phosphate  (cytosol)
   Genes: WP_011286299.1

3. 1-tetradecanoyl-sn-glycerol 3-phosphate O-acyltransferase (n-C12:0), EC 2.3.1.51
   1-dodecanoyl-sn-glycerol 3-phosphate + Dodecanoyl-ACP (n-C12:0ACP) => Acyl carrier protein + 1,2-didodecanoyl-sn-glycerol 3-phosphate  (cytosol)
   Genes: WP_011289262.1

4. CDP-diacylglycerol synthetase (n-C12:0), EC 2.7.7.41
   CTP + H+ + 1,2-didodecanoyl-sn-glycerol 3-phosphate => CDP-1,2-didodecanoylglycerol + Diphosphate  (cytosol)
   Genes: WP_011287498.1

5. Phosphatidylglycerol synthase (n-C12:0), EC 2.7.8.5
   CDP-1,2-didodecanoylglycerol + Glycerol 3-phosphate => CMP + H+ + Phosphatidylglycerophosphate (didodecanoyl, n-C12:0)  (cytosol)
   Genes: WP_011287786.1

6. Phosphatidylglycerol phosphate phosphatase (n-C14:0), EC 3.1.3.27
   H2O + Phosphatidylglycerophosphate (didodecanoyl, n-C12:0) => Phosphatidylglycerol (didodecanoyl, n-C12:0) + Phosphate  (cytosol)
   Genes: WP_011289275.1 or WP_041225268.1

7. Phosphatidylserine syntase (n-C12:0), EC 2.7.8.8
   CDP-1,2-didodecanoylglycerol + L-Serine => CMP + H+ + Phosphatidylserine (didodecanoyl, n-C12:0)  (cytosol)
   Genes: WP_011288800.1

8. Phosphatidylserine decarboxylase (n-C12:0), EC 4.1.1.65
   H+ + Phosphatidylserine (didodecanoyl, n-C12:0) => CO2 + Phosphatidylethanolamine (didodecanoyl, n-C12:0)  (cytosol)
   Genes: WP_011288604.1

9. Phosphatidate phosphatase (n-C12:0)
   H2O + 1,2-didodecanoyl-sn-glycerol 3-phosphate => 1,2-Diacyl-sn-glycerol (didodecanoyl, n-C12:0) + Phosphate  (cytosol)
   Genes: WP_011289275.1

10. Diacylglycerol kinase (n-C12:0)
   1,2-Diacyl-sn-glycerol (didodecanoyl, n-C12:0) + ATP => ADP + H+ + 1,2-didodecanoyl-sn-glycerol 3-phosphate  (cytosol)
   Genes: WP_011286238.1

11. Acylphosphatase (C12:0)
   Dodecanoly-phosphate (n-C12:0) + H2O => Dodecanoate (n-C12:0) + 2 H+ + Phosphate  (cytosol)
   Genes: WP_011286950.1

12. 2-acyl-glycerophospho-ethanolamine acyltransferase (n-C12:0)
   2-Acyl-sn-glycero-3-phosphoethanolamine (n-C12:0) + ATP + Dodecanoate (n-C12:0) => AMP + Phosphatidylethanolamine (didodecanoyl, n-C12:0) + Diphosphate  (cytosol)
   Genes: WP_011286171.1 or WP_041224167.1

13. 2-acyl-glycerophospho-glycerol acyltransferase (n-C12:0)
   2-Acyl-sn-glycero-3-phosphoglycerol (n-C12:0) + ATP + Dodecanoate (n-C12:0) => AMP + Phosphatidylglycerol (didodecanoyl, n-C12:0) + Diphosphate  (cytosol)
   Genes: WP_011286171.1 or WP_041224167.1

14. Acyl-(acyl carrier protein):phosphate acyltransferase (C14:0)
   H+ + Myristoyl-ACP (n-C14:0ACP) + Phosphate => Acyl carrier protein + Tetradecanoyl-phosphate (n-C14:0)  (cytosol)
   Genes: WP_011287761.1 or (WP_011287761.1 and WP_011287765.1)

15. Acyl-phosphate:glycerol-3-phosphate acyltransferase (C14:0)
   Glycerol 3-phosphate + Tetradecanoyl-phosphate (n-C14:0) => 1-tetradecanoyl-sn-glycerol 3-phosphate + H+ + Phosphate  (cytosol)
   Genes: WP_011286299.1

16. 1-tetradecanoyl-sn-glycerol 3-phosphate O-acyltransferase (n-C14:0), EC 2.3.1.51
   1-tetradecanoyl-sn-glycerol 3-phosphate + Myristoyl-ACP (n-C14:0ACP) => Acyl carrier protein + 1,2-ditetradecanoyl-sn-glycerol 3-phosphate  (cytosol)
   Genes: WP_011289262.1

17. CDP-diacylglycerol synthetase (n-C14:0), EC 2.7.7.41
   CTP + H+ + 1,2-ditetradecanoyl-sn-glycerol 3-phosphate => CDP-1,2-ditetradecanoylglycerol + Diphosphate  (cytosol)
   Genes: WP_011287498.1

18. Phosphatidylglycerol synthase (n-C14:0)
   CDP-1,2-ditetradecanoylglycerol + Glycerol 3-phosphate => CMP + H+ + Phosphatidylglycerophosphate (ditetradecanoyl, n-C14:0)  (cytosol)
   Genes: WP_011287786.1

19. Phosphatidylglycerol phosphate phosphatase (n-C14:0)
   H2O + Phosphatidylglycerophosphate (ditetradecanoyl, n-C14:0) => Phosphatidylglycerol (ditetradecanoyl, n-C14:0) + Phosphate  (cytosol)
   Genes: WP_011289275.1

20. Phosphatidylserine syntase (n-C14:0)
   CDP-1,2-ditetradecanoylglycerol + L-Serine => CMP + H+ + Phosphatidylserine (ditetradecanoyl, n-C14:0)  (cytosol)

21. Phosphatidylserine decarboxylase (n-C14:0)
   H+ + Phosphatidylserine (ditetradecanoyl, n-C14:0) => CO2 + Phosphatidylethanolamine (ditetradecanoyl, n-C14:0)  (cytosol)
   Genes: WP_011288604.1

22. Phosphatidate phosphatase (n-C14:0)
   H2O + 1,2-ditetradecanoyl-sn-glycerol 3-phosphate => 1,2-Diacyl-sn-glycerol (ditetradecanoyl, n-C14:0) + Phosphate  (cytosol)
   Genes: WP_011289275.1

23. Diacylglycerol kinase (n-C14:0)
   1,2-Diacyl-sn-glycerol (ditetradecanoyl, n-C14:0) + ATP => ADP + H+ + 1,2-ditetradecanoyl-sn-glycerol 3-phosphate  (cytosol)
   Genes: WP_011286238.1

24. Acylphosphatase (C14:0)
   H2O + Tetradecanoyl-phosphate (n-C14:0) => 2 H+ + Phosphate + Tetradecanoate (n-C14:0)  (cytosol)
   Genes: WP_011286950.1

25. 2-acyl-glycerophospho-ethanolamine acyltransferase (n-C14:0)
   2-Acyl-sn-glycero-3-phosphoethanolamine (n-C14:0) + ATP + Tetradecanoate (n-C14:0) => AMP + Phosphatidylethanolamine (ditetradecanoyl, n-C14:0) + Diphosphate  (cytosol)
   Genes: WP_011286171.1 or WP_041224167.1

26. 2-acyl-glycerophospho-glycerol acyltransferase (n-C14:0)
   2-Acyl-sn-glycero-3-phosphoglycerol (n-C14:0) + ATP + Tetradecanoate (n-C14:0) => AMP + Phosphatidylglycerol (ditetradecanoyl, n-C14:0) + Diphosphate  (cytosol)
   Genes: WP_011286171.1 or WP_041224167.1

27. Acyl-(acyl carrier protein):phosphate acyltransferase (C14:1)
   H+ + Phosphate + Cis-tetradec-7-enoyl-[acyl-carrier protein] (n-C14:1) => Acyl carrier protein + Tetradecanoyl-phosphate (n-C14:1)  (cytosol)
   Genes: WP_011287761.1 or (WP_011287761.1 and WP_011287765.1)

28. Acyl-phosphate:glycerol-3-phosphate acyltransferase (C14:1)
   Glycerol 3-phosphate + Tetradecanoyl-phosphate (n-C14:1) => 1-tetradec-7-enoyl-sn-glycerol 3-phosphate + H+ + Phosphate  (cytosol)
   Genes: WP_011286299.1

29. 1-tetradec-7-enoyl-sn-glycerol 3-phosphate O-acyltransferase (n-C14:1), EC 2.3.1.51
   1-tetradec-7-enoyl-sn-glycerol 3-phosphate + Cis-tetradec-7-enoyl-[acyl-carrier protein] (n-C14:1) => Acyl carrier protein + 1,2-ditetradec-7-enoyl-sn-glycerol 3-phosphate  (cytosol)
   Genes: WP_011289262.1

30. CDP-diacylglycerol synthetase (n-C14:1), EC 2.7.7.41
   CTP + H+ + 1,2-ditetradec-7-enoyl-sn-glycerol 3-phosphate => CDP-1,2-ditetradec-7-enoylglycerol + Diphosphate  (cytosol)
   Genes: WP_011287498.1

31. Phosphatidylglycerol synthase (n-C14:1)
   CDP-1,2-ditetradec-7-enoylglycerol + Glycerol 3-phosphate => CMP + H+ + Phosphatidylglycerophosphate (ditetradec-7-enoyl, n-C14:1)  (cytosol)
   Genes: WP_011287786.1

32. Phosphatidylglycerol phosphate phosphatase (n-C14:1)
   H2O + Phosphatidylglycerophosphate (ditetradec-7-enoyl, n-C14:1) => Phosphatidylglycerol (ditetradec-7-enoyl, n-C14:1) + Phosphate  (cytosol)
   Genes: WP_011289275.1

33. Phosphatidylserine syntase (n-C14:1)
   CDP-1,2-ditetradec-7-enoylglycerol + L-Serine => CMP + H+ + Phosphatidylserine (ditetradec-7-enoyl, n-C14:1)  (cytosol)

34. Phosphatidylserine decarboxylase (n-C14:1)
   H+ + Phosphatidylserine (ditetradec-7-enoyl, n-C14:1) => CO2 + Phosphatidylethanolamine (ditetradec-7-enoyl, n-C14:1)  (cytosol)
   Genes: WP_011288604.1

35. Phosphatidate phosphatase (n-C14:1)
   H2O + 1,2-ditetradec-7-enoyl-sn-glycerol 3-phosphate => 1,2-Diacyl-sn-glycerol (ditetradec-7-enoyl, n-C14:1) + Phosphate  (cytosol)
   Genes: WP_011289275.1

36. Diacylglycerol kinase (n-C14:1)
   1,2-Diacyl-sn-glycerol (ditetradec-7-enoyl, n-C14:1) + ATP => ADP + H+ + 1,2-ditetradec-7-enoyl-sn-glycerol 3-phosphate  (cytosol)
   Genes: WP_011286238.1

37. Acylphosphatase (C14:1)
   H2O + Tetradecanoyl-phosphate (n-C14:1) => 2 H+ + Phosphate + Tetradecenoate (n-C14:1)  (cytosol)
   Genes: WP_011286950.1

38. 2-acyl-glycerophospho-ethanolamine acyltransferase (n-C14:1)
   2-Acyl-sn-glycero-3-phosphoethanolamine (n-C14:1) + ATP + Tetradecenoate (n-C14:1) => AMP + Phosphatidylethanolamine (ditetradec-7-enoyl, n-C14:1) + Diphosphate  (cytosol)
   Genes: WP_011286171.1 or WP_041224167.1

39. 2-acyl-glycerophospho-glycerol acyltransferase (n-C14:1)
   2-Acyl-sn-glycero-3-phosphoglycerol (n-C14:1) + ATP + Tetradecenoate (n-C14:1) => AMP + Phosphatidylglycerol (ditetradec-7-enoyl, n-C14:1) + Diphosphate  (cytosol)
   Genes: WP_011286171.1 or WP_041224167.1

40. Acyl-(acyl carrier protein):phosphate acyltransferase (C16:0)
   H+ + Palmitoyl-ACP (n-C16:0ACP) + Phosphate => Acyl carrier protein + Hexadecanoyl-phosphate (n-C16:0)  (cytosol)
   Genes: WP_011287761.1 or (WP_011287761.1 and WP_011287765.1)

41. Acyl-phosphate:glycerol-3-phosphate acyltransferase (C16:0)
   Glycerol 3-phosphate + Hexadecanoyl-phosphate (n-C16:0) => 1-hexadecanoyl-sn-glycerol 3-phosphate + H+ + Phosphate  (cytosol)
   Genes: WP_011286299.1

42. 1-hexadecanoyl-sn-glycerol 3-phosphate O-acyltransferase (n-C16:0), EC 2.3.1.51
   1-hexadecanoyl-sn-glycerol 3-phosphate + Palmitoyl-ACP (n-C16:0ACP) => Acyl carrier protein + 1,2-dihexadecanoyl-sn-glycerol 3-phosphate  (cytosol)
   Genes: WP_011289262.1

43. CDP-diacylglycerol synthetase (n-C16:0), EC 2.7.7.41
   CTP + H+ + 1,2-dihexadecanoyl-sn-glycerol 3-phosphate => CDP-1,2-dihexadecanoylglycerol + Diphosphate  (cytosol)
   Genes: WP_011287498.1

44. Phosphatidylglycerol synthase (n-C16:0), EC 2.7.8.5
   CDP-1,2-dihexadecanoylglycerol + Glycerol 3-phosphate => CMP + H+ + Phosphatidylglycerophosphate (dihexadecanoyl, n-C16:0)  (cytosol)
   Genes: WP_011287786.1

45. Phosphatidylglycerol phosphate phosphatase (n-C16:0), EC 3.1.3.27
   H2O + Phosphatidylglycerophosphate (dihexadecanoyl, n-C16:0) => Phosphatidylglycerol (dihexadecanoyl, n-C16:0) + Phosphate  (cytosol)
   Genes: WP_011289275.1 or WP_041225268.1

46. Phosphatidylserine syntase (n-C16:0), EC 2.7.8.8
   CDP-1,2-dihexadecanoylglycerol + L-Serine => CMP + H+ + Phosphatidylserine (dihexadecanoyl, n-C16:0)  (cytosol)
   Genes: WP_011288800.1

47. Phosphatidylserine decarboxylase (n-C16:0), EC 4.1.1.65
   H+ + Phosphatidylserine (dihexadecanoyl, n-C16:0) => CO2 + Phosphatidylethanolamine (dihexadecanoyl, n-C16:0)  (cytosol)
   Genes: WP_011288604.1

48. Phosphatidate phosphatase (n-C16:0), EC 3.1.3.4
   H2O + 1,2-dihexadecanoyl-sn-glycerol 3-phosphate => 1,2-Diacyl-sn-glycerol (dihexadecanoyl, n-C16:0) + Phosphate  (cytosol)
   Genes: WP_011289275.1

49. Diacylglycerol kinase (n-C16:0), EC 2.7.1.107
   1,2-Diacyl-sn-glycerol (dihexadecanoyl, n-C16:0) + ATP => ADP + H+ + 1,2-dihexadecanoyl-sn-glycerol 3-phosphate  (cytosol)
   Genes: WP_011286238.1

50. Acylphosphatase (C16:0)
   H2O + Hexadecanoyl-phosphate (n-C16:0) => 2 H+ + Hexadecanoate (n-C16:0) + Phosphate  (cytosol)
   Genes: WP_011286950.1

51. 2-acyl-glycerophospho-ethanolamine acyltransferase (n-C16:0), EC 2.3.1.40
   2-Acyl-sn-glycero-3-phosphoethanolamine (n-C16:0) + ATP + Hexadecanoate (n-C16:0) => AMP + Phosphatidylethanolamine (dihexadecanoyl, n-C16:0) + Diphosphate  (cytosol)
   Genes: WP_011286171.1 or WP_041224167.1

52. 2-acyl-glycerophospho-glycerol acyltransferase (n-C16:0)
   2-Acyl-sn-glycero-3-phosphoglycerol (n-C16:0) + ATP + Hexadecanoate (n-C16:0) => AMP + Phosphatidylglycerol (dihexadecanoyl, n-C16:0) + Diphosphate  (cytosol)
   Genes: WP_011286171.1 or WP_041224167.1

53. Acyl-(acyl carrier protein):phosphate acyltransferase (C16:1)
   H+ + Cis-hexadec-9-enoyl-[acyl-carrier protein] (n-C16:1) + Phosphate => Acyl carrier protein + Hexadecanoyl-phosphate (n-C16:1)  (cytosol)
   Genes: WP_011287761.1 or (WP_011287761.1 and WP_011287765.1)

54. Acyl-phosphate:glycerol-3-phosphate acyltransferase (C16:1)
   Glycerol 3-phosphate + Hexadecanoyl-phosphate (n-C16:1) => 1-hexadec-9-enoyl-sn-glycerol 3-phosphate + H+ + Phosphate  (cytosol)
   Genes: WP_011286299.1

55. 1-hexadec-7-enoyl-sn-glycerol 3-phosphate O-acyltransferase (n-C16:1), EC 2.3.1.51
   1-hexadec-9-enoyl-sn-glycerol 3-phosphate + Cis-hexadec-9-enoyl-[acyl-carrier protein] (n-C16:1) => Acyl carrier protein + 1,2-dihexadec-9-enoyl-sn-glycerol 3-phosphate  (cytosol)
   Genes: WP_011289262.1

56. CDP-diacylglycerol synthetase (n-C16:1), EC 2.7.7.41
   CTP + H+ + 1,2-dihexadec-9-enoyl-sn-glycerol 3-phosphate => CDP-1,2-dihexadec-9-enoylglycerol + Diphosphate  (cytosol)
   Genes: WP_011287498.1

57. Phosphatidylglycerol synthase (n-C16:1), EC 2.7.8.5
   CDP-1,2-dihexadec-9-enoylglycerol + Glycerol 3-phosphate => CMP + H+ + Phosphatidylglycerophosphate (dihexadec-9-enoyl, n-C16:1)  (cytosol)
   Genes: WP_011287786.1

58. Phosphatidylglycerol phosphate phosphatase (n-C16:1), EC 3.1.3.27
   H2O + Phosphatidylglycerophosphate (dihexadec-9-enoyl, n-C16:1) => Phosphatidylglycerol (dihexadec-9-enoyl, n-C16:1) + Phosphate  (cytosol)
   Genes: WP_011289275.1 or WP_041225268.1

59. Phosphatidylserine syntase (n-C16:1), EC 2.7.8.8
   CDP-1,2-dihexadec-9-enoylglycerol + L-Serine => CMP + H+ + Phosphatidylserine (dihexadec-9-enoyl, n-C16:1)  (cytosol)
   Genes: WP_011288800.1

60. Phosphatidylserine decarboxylase (n-C16:1), EC 4.1.1.65
   H+ + Phosphatidylserine (dihexadec-9-enoyl, n-C16:1) => CO2 + Phosphatidylethanolamine (dihexadec-9enoyl, n-C16:1)  (cytosol)
   Genes: WP_011288604.1

61. Phosphatidate phosphatase (n-C16:1)
   H2O + 1,2-dihexadec-9-enoyl-sn-glycerol 3-phosphate => 1,2-Diacyl-sn-glycerol (dihexadec-9-enoyl, n-C16:1) + Phosphate  (cytosol)
   Genes: WP_011289275.1

62. Diacylglycerol kinase (n-C16:1)
   1,2-Diacyl-sn-glycerol (dihexadec-9-enoyl, n-C16:1) + ATP => ADP + H+ + 1,2-dihexadec-9-enoyl-sn-glycerol 3-phosphate  (cytosol)
   Genes: WP_011286238.1

63. Acylphosphatase (C16:1)
   H2O + Hexadecanoyl-phosphate (n-C16:1) => 2 H+ + Hexadecenoate (n-C16:1) + Phosphate  (cytosol)
   Genes: WP_011286950.1

64. 2-acyl-glycerophospho-ethanolamine acyltransferase (n-C16:1)
   2-Acyl-sn-glycero-3-phosphoethanolamine (n-C16:1) + ATP + Hexadecenoate (n-C16:1) => AMP + Phosphatidylethanolamine (dihexadec-9enoyl, n-C16:1) + Diphosphate  (cytosol)
   Genes: WP_011286171.1 or WP_041224167.1

65. 2-acyl-glycerophospho-glycerol acyltransferase (n-C16:1)
   2-Acyl-sn-glycero-3-phosphoglycerol (n-C16:1) + ATP + Hexadecenoate (n-C16:1) => AMP + Phosphatidylglycerol (dihexadec-9-enoyl, n-C16:1) + Diphosphate  (cytosol)
   Genes: WP_011286171.1 or WP_041224167.1

66. Acyl-(acyl carrier protein):phosphate acyltransferase (C18:0)
   H+ + Octadecanoyl-ACP (n-C18:0ACP) + Phosphate => Acyl carrier protein + Octadecanoyl-phosphate (n-C18:0)  (cytosol)
   Genes: WP_011287761.1 or (WP_011287761.1 and WP_011287765.1)

67. Acyl-phosphate:glycerol-3-phosphate acyltransferase (C18:0)
   Glycerol 3-phosphate + Octadecanoyl-phosphate (n-C18:0) => 1-octadecanoyl-sn-glycerol 3-phosphate + H+ + Phosphate  (cytosol)
   Genes: WP_011286299.1

68. 1-octadecanoyl-sn-glycerol 3-phosphate O-acyltransferase (n-C18:0), EC 2.3.1.51
   1-octadecanoyl-sn-glycerol 3-phosphate + Octadecanoyl-ACP (n-C18:0ACP) => Acyl carrier protein + 1,2-dioctadecanoyl-sn-glycerol 3-phosphate  (cytosol)
   Genes: WP_011289262.1

69. CDP-diacylglycerol synthetase (n-C18:0), EC 2.7.7.41
   CTP + H+ + 1,2-dioctadecanoyl-sn-glycerol 3-phosphate => CDP-1,2-dioctadecanoylglycerol + Diphosphate  (cytosol)
   Genes: WP_011287498.1

70. Phosphatidylglycerol synthase (n-C18:0), EC 2.7.8.5
   CDP-1,2-dioctadecanoylglycerol + Glycerol 3-phosphate => CMP + H+ + Phosphatidylglycerophosphate (dioctadecanoyl, n-C18:0)  (cytosol)
   Genes: WP_011287786.1

71. Phosphatidylglycerol phosphate phosphatase (n-C18:0), EC 3.1.3.27
   H2O + Phosphatidylglycerophosphate (dioctadecanoyl, n-C18:0) => Phosphatidylglycerol (dioctadecanoyl, n-C18:0) + Phosphate  (cytosol)
   Genes: WP_011289275.1 or WP_041225268.1

72. Phosphatidylserine syntase (n-C18:0), EC 2.7.8.8
   CDP-1,2-dioctadecanoylglycerol + L-Serine => CMP + H+ + Phosphatidylserine (dioctadecanoyl, n-C18:0)  (cytosol)
   Genes: WP_011288800.1

73. Phosphatidylserine decarboxylase (n-C18:0), EC 4.1.1.65
   H+ + Phosphatidylserine (dioctadecanoyl, n-C18:0) => CO2 + Phosphatidylethanolamine (dioctadecanoyl, n-C18:0)  (cytosol)
   Genes: WP_011288604.1

74. Phosphatidate phosphatase (n-C18:0)
   H2O + 1,2-dioctadecanoyl-sn-glycerol 3-phosphate => 1,2-Diacyl-sn-glycerol (dioctadecanoyl, n-C18:0) + Phosphate  (cytosol)
   Genes: WP_011289275.1

75. Diacylglycerol kinase (n-C18:0)
   1,2-Diacyl-sn-glycerol (dioctadecanoyl, n-C18:0) + ATP => ADP + H+ + 1,2-dioctadecanoyl-sn-glycerol 3-phosphate  (cytosol)
   Genes: WP_011286238.1

76. Acylphosphatase (C18:0)
   H2O + Octadecanoyl-phosphate (n-C18:0) => 2 H+ + Octadecanoate (n-C18:0) + Phosphate  (cytosol)
   Genes: WP_011286950.1

77. 2-acyl-glycerophospho-ethanolamine acyltransferase (n-C18:0), EC 2.3.1.40
   2-Acyl-sn-glycero-3-phosphoethanolamine (n-C18:0) + ATP + Octadecanoate (n-C18:0) => AMP + Phosphatidylethanolamine (dioctadecanoyl, n-C18:0) + Diphosphate  (cytosol)
   Genes: WP_011286171.1 or WP_041224167.1

78. 2-acyl-glycerophospho-glycerol acyltransferase (n-C18:0)
   2-Acyl-sn-glycero-3-phosphoglycerol (n-C18:0) + ATP + Octadecanoate (n-C18:0) => AMP + Phosphatidylglycerol (dioctadecanoyl, n-C18:0) + Diphosphate  (cytosol)
   Genes: WP_011286171.1 or WP_041224167.1

79. Acyl-(acyl carrier protein):phosphate acyltransferase (C18:1)
   H+ + Cis-octadec-11-enoyl-[acyl-carrier protein] (n-C18:1) + Phosphate => Acyl carrier protein + Octadecanoyl-phosphate (n-C18:1)  (cytosol)
   Genes: WP_011287761.1 or (WP_011287761.1 and WP_011287765.1)

80. Acyl-phosphate:glycerol-3-phosphate acyltransferase (C18:1)
   Glycerol 3-phosphate + Octadecanoyl-phosphate (n-C18:1) => 1-octadec-11-enoyl-sn-glycerol 3-phosphate + H+ + Phosphate  (cytosol)
   Genes: WP_011286299.1

81. 1-octadec-7-enoyl-sn-glycerol 3-phosphate O-acyltransferase (n-C18:1), EC 2.3.1.51
   1-octadec-11-enoyl-sn-glycerol 3-phosphate + Cis-octadec-11-enoyl-[acyl-carrier protein] (n-C18:1) => Acyl carrier protein + 1,2-dioctadec-11-enoyl-sn-glycerol 3-phosphate  (cytosol)
   Genes: WP_011289262.1

82. CDP-diacylglycerol synthetase (n-C18:1), EC 2.7.7.41
   CTP + H+ + 1,2-dioctadec-11-enoyl-sn-glycerol 3-phosphate => CDP-1,2-dioctadec-11-enoylglycerol + Diphosphate  (cytosol)
   Genes: WP_011287498.1

83. Phosphatidylglycerol synthase (n-C18:1), EC 2.7.8.5
   CDP-1,2-dioctadec-11-enoylglycerol + Glycerol 3-phosphate => CMP + H+ + Phosphatidylglycerophosphate (dioctadec-11-enoyl, n-C18:1)  (cytosol)
   Genes: WP_011287786.1

84. Phosphatidylglycerol phosphate phosphatase (n-C18:1), EC 3.1.3.27
   H2O + Phosphatidylglycerophosphate (dioctadec-11-enoyl, n-C18:1) => Phosphatidylglycerol (dioctadec-11-enoyl, n-C18:1) + Phosphate  (cytosol)
   Genes: WP_011289275.1 or WP_041225268.1

85. Phosphatidylserine syntase (n-C18:1), EC 2.7.8.8
   CDP-1,2-dioctadec-11-enoylglycerol + L-Serine => CMP + H+ + Phosphatidylserine (dioctadec-11-enoyl, n-C18:1)  (cytosol)
   Genes: WP_011288800.1

86. Phosphatidylserine decarboxylase (n-C18:1), EC 4.1.1.65
   H+ + Phosphatidylserine (dioctadec-11-enoyl, n-C18:1) => CO2 + Phosphatidylethanolamine (dioctadec-11-enoyl, n-C18:1)  (cytosol)
   Genes: WP_011288604.1

87. Phosphatidate phosphatase (n-C18:1)
   H2O + 1,2-dioctadec-11-enoyl-sn-glycerol 3-phosphate => 1,2-Diacyl-sn-glycerol (dioctadec-11-enoyl, n-C18:1) + Phosphate  (cytosol)
   Genes: WP_011289275.1

88. Diacylglycerol kinase (n-C18:1)
   1,2-Diacyl-sn-glycerol (dioctadec-11-enoyl, n-C18:1) + ATP => ADP + H+ + 1,2-dioctadec-11-enoyl-sn-glycerol 3-phosphate  (cytosol)
   Genes: WP_011286238.1

89. Acylphosphatase (C18:1)
   H2O + Octadecanoyl-phosphate (n-C18:1) => 2 H+ + Octadecenoate (n-C18:1) + Phosphate  (cytosol)
   Genes: WP_011286950.1

90. 2-acyl-glycerophospho-ethanolamine acyltransferase (n-C18:1)
   2-Acyl-sn-glycero-3-phosphoethanolamine (n-C18:1) + ATP + Octadecenoate (n-C18:1) => AMP + Phosphatidylethanolamine (dioctadec-11-enoyl, n-C18:1) + Diphosphate  (cytosol)
   Genes: WP_011286171.1 or WP_041224167.1

91. 2-acyl-glycerophospho-glycerol acyltransferase (n-C18:1)
   2-Acyl-sn-glycero-3-phosphoglycerol (n-C18:1) + ATP + Octadecenoate (n-C18:1) => AMP + Phosphatidylglycerol (dioctadec-11-enoyl, n-C18:1) + Diphosphate  (cytosol)
   Genes: WP_011286171.1 or WP_041224167.1

92. Glycerophosphodiester phosphodiesterase (Glycerophosphoethanolamine), EC 3.1.4.46
   Sn-Glycero-3-phosphoethanolamine + H2O => Ethanolamine + Glycerol 3-phosphate + H+  (cytosol)
   Genes: WP_011286006.1 or WP_011289031.1

93. Glycerol-3-phosphate acyltransferase (C12:0), EC 2.3.1.15
   Dodecanoyl-ACP (n-C12:0ACP) + Glycerol 3-phosphate => 1-dodecanoyl-sn-glycerol 3-phosphate + Acyl carrier protein  (cytosol)
   Genes: WP_011287761.1

94. Glycerol-3-phosphate acyltransferase (C14:0), EC 2.3.1.15
   Glycerol 3-phosphate + Myristoyl-ACP (n-C14:0ACP) => 1-tetradecanoyl-sn-glycerol 3-phosphate + Acyl carrier protein  (cytosol)
   Genes: WP_011287761.1

95. Glycerol-3-phosphate acyltransferase (C16:0), EC 2.3.1.15
   Glycerol 3-phosphate + Palmitoyl-ACP (n-C16:0ACP) => 1-hexadecanoyl-sn-glycerol 3-phosphate + Acyl carrier protein  (cytosol)
   Genes: WP_011287761.1

96. Glycerol-3-phosphate acyltransferase (C16:1), EC 2.3.1.15
   Glycerol 3-phosphate + Cis-hexadec-9-enoyl-[acyl-carrier protein] (n-C16:1) => 1-hexadec-9-enoyl-sn-glycerol 3-phosphate + Acyl carrier protein  (cytosol)
   Genes: WP_011287761.1

97. Glycerol-3-phosphate acyltransferase (C18:0), EC 2.3.1.15
   Glycerol 3-phosphate + Octadecanoyl-ACP (n-C18:0ACP) => 1-octadecanoyl-sn-glycerol 3-phosphate + Acyl carrier protein  (cytosol)
   Genes: WP_011287761.1

98. Glycerol-3-phosphate acyltransferase (C18:1), EC 2.3.1.15
   Glycerol 3-phosphate + Cis-octadec-11-enoyl-[acyl-carrier protein] (n-C18:1) => 1-octadec-11-enoyl-sn-glycerol 3-phosphate + Acyl carrier protein  (cytosol)
   Genes: WP_011287761.1